One subsystem of phaeogem Aureococcus anophagefferens, a genome-scale metabolic model of Aureococcus anophagefferens: 4 reactions and 7 genes.

1. 3,4-Dihydroxy-2-butanone 4-phosphate synthase
   D-ribulose 5-phosphate => H+ + formate + 1-deoxy-L-glycero-tetrulose 4-phosphate  (cytosol)
   Genes: (EGB08284) or (EGB11708) or (EGB11980)

2. 6,7-Dimethyl-8-(1-D-ribityl)lumazine:6,7-dimethyl-8-(1-D-ribityl)
   5-amino-6-(D-ribitylamino)uracil + 1-deoxy-L-glycero-tetrulose 4-phosphate => H+ + 6,7-dimethyl-8-(1-D-ribityl)lumazine + phosphate + 2 H2O  (cytosol)
   Genes: EGB02720

3. 6,7-Dimethyl-8-(1-D-ribityl)lumazine:6,7-dimethyl-8-(1-D-ribityl)
   2 6,7-dimethyl-8-(1-D-ribityl)lumazine + H+ => 5-amino-6-(D-ribitylamino)uracil + riboflavin  (cytosol)
   Genes: (EGB02720) or (EGB11980)

4. ATP:FMN adenylyltransferase
   FMN + ATP + H+ <=> FAD + diphosphate  (cytosol)
   Genes: (EGB12248) or (EGB05913) or (EGB05690)

Subsystem: flavin biosynthesis II (archaea)